Nutrient uptake > metal homeostasis > iron > chelation-based strategy uptake
Chenopodium quinoa, MapMan bin assignment (PLAZA 5.0)

Identifier: 25.4.2.2
Parent bin: Nutrient uptake > metal homeostasis > iron
Child terms with annotated genes: Nutrient uptake > metal homeostasis > iron > chelation-based strategy uptake > phytosiderophore biosynthesis (2); Nutrient uptake > metal homeostasis > iron > chelation-based strategy uptake > ferric cation-chelator transporter (YSL) (15); Nutrient uptake > metal homeostasis > iron > chelation-based strategy uptake > iron-mobilizing coumarin biosynthesis (8)

Nutrient uptake > metal homeostasis > iron > chelation-based strategy uptake > phytosiderophore biosynthesis (2):
LOC110701176, LOC110736499

Nutrient uptake > metal homeostasis > iron > chelation-based strategy uptake > ferric cation-chelator transporter (YSL) (15):
LOC110738867, LOC110716982, LOC110722764, LOC110694648, LOC110732298, AUR62027466, LOC110728150, AUR62004730, AUR62037525, LOC110728139, LOC110716739, LOC110738868, LOC110681821, LOC110722763, LOC110732296

Nutrient uptake > metal homeostasis > iron > chelation-based strategy uptake > iron-mobilizing coumarin biosynthesis (8):
- LOC110724886 (feruloyl CoA ortho-hydroxylase 1-like)
- AUR62019182
- LOC110716896 (feruloyl CoA ortho-hydroxylase 2-like)
- AUR62031143
- AUR62000012
- AUR62036555
- AUR62036553
- AUR62039389
